Tricarboxylic acid cycle in Virgisporangium aurantiacum

Class: Carbohydrate metabolism. Proteins placed by automatic annotation (unreviewed entries).

Sub-pathway: (S)-malate from fumarate
Step 1 of 1: fumarate hydratase (EC 4.2.1.2). Genes: fumC (Vau01_014960, A0A8J4DWY1)
  (S)-malate = fumarate + H2O [RHEA:12460]

Sub-pathway: isocitrate from oxaloacetate
Step 1 of 2: citrate synthase (unknown stereospecificity) (EC 2.3.3.16); citrate (Si)-synthase (EC 2.3.3.1). Genes: gltA (Vau01_074760, A0A8J3ZE12)
  oxaloacetate + acetyl-CoA + H2O = citrate + CoA + H(+) [RHEA:16845]
Step 2 of 2: aconitate hydratase (EC 4.2.1.3). Genes: acnA (Vau01_055660, A0A8J3ZA34)
  citrate = D-threo-isocitrate [RHEA:10336]

Sub-pathway: succinyl-CoA from 2-oxoglutarate (dehydrogenase route)
Step 1 of 1: dihydrolipoyllysine-residue succinyltransferase (EC 2.3.1.61); oxoglutarate dehydrogenase (succinyl-transferring) (EC 1.2.4.2). Genes: kgd_1 (Vau01_009330, A0A8J3YZ89)
  N(6)-[(R)-dihydrolipoyl]-L-lysyl-[protein] + succinyl-CoA = N(6)-[(R)-S(8)-succinyldihydrolipoyl]-L-lysyl-[protein] + CoA [RHEA:15213]
  N(6)-[(R)-lipoyl]-L-lysyl-[protein] + 2-oxoglutarate + H(+) = N(6)-[(R)-S(8)-succinyldihydrolipoyl]-L-lysyl-[protein] + CO2 [RHEA:12188]

Sub-pathway: succinate from succinyl-CoA (ligase route)
Step 1 of 1: succinate--CoA ligase (ADP-forming) (EC 6.2.1.5); succinate--CoA ligase (GDP-forming) (EC 6.2.1.4). Genes: sucC1 (Vau01_062670, A0A8J4E298), sucD (Vau01_062680, A0A8J4E498)
  succinate + ATP + CoA = succinyl-CoA + ADP + phosphate [RHEA:17661]
  GTP + succinate + CoA = succinyl-CoA + GDP + phosphate [RHEA:22120]

Not placed at a step:
Other members. Genes: Vau01_028190 (A0A8J4DZ97)
